Fatty acid elongation in Xanthomonas axonopodis Xac29-1
Subsystem of Path2Models BMID000000142062, a genome-scale metabolic model of Xanthomonas axonopodis Xac29-1. It holds 20 reactions and 8 genes.
The model assigns no subsystems; reactions are grouped by the KEGG pathway of their KEGG reaction, so a group may be only a fragment of its pathway. Arrows are two-way because the pipeline did not curate directions.

1. butanoyl-CoA:acetyl-CoA C-butanoyltransferase, EC 2.3.1.155, 2.3.1.16, 2.3.1.9
   CoA + 3-oxohexanoyl-CoA <-> acetyl-CoA(4-) + butanoyl-CoA  (intracellular)
   Genes: XAC29_01100 or XAC29_06800

2. (S)-hydroxyhexanoyl-CoA:NAD+ oxidoreductase, EC 1.1.1.211, 1.1.1.35
   H(+) + NADH(2-) + 3-oxohexanoyl-CoA <-> (S)-3-hydroxyhexanoyl-CoA + NAD(+)  (intracellular)
   Genes: XAC29_06645 or XAC29_10195

3. (S)-Hydroxyhexanoyl-CoA hydro-lyase, EC 4.2.1.-, 4.2.1.17, 4.2.1.74
   H2O + trans-hex-2-enoyl-CoA <-> (S)-3-hydroxyhexanoyl-CoA  (intracellular)
   Genes: XAC29_06645

4. (S)-hydroxyoctanoyl-CoA:NAD+ oxidoreductase, EC 1.1.1.211, 1.1.1.35
   H(+) + NADH(2-) + 3-oxooctanoyl-CoA <-> (S)-3-hydroxyoctanoyl-CoA + NAD(+)  (intracellular)
   Genes: XAC29_06645 or XAC29_10195

5. (S)-Hydroxyoctanoyl-CoA hydro-lyase, EC 4.2.1.17, 4.2.1.74
   H2O + trans-oct-2-enoyl-CoA <-> (S)-3-hydroxyoctanoyl-CoA  (intracellular)
   Genes: XAC29_06645

6. (S)-hydroxydecanoyl-CoA:NAD+ oxidoreductase, EC 1.1.1.211, 1.1.1.35
   H(+) + NADH(2-) + 3-oxodecanoyl-CoA <-> (S)-3-hydroxydecanoyl-CoA + NAD(+)  (intracellular)
   Genes: XAC29_06645 or XAC29_10195

7. (S)-Hydroxydecanoyl-CoA hydro-lyase, EC 4.2.1.17, 4.2.1.74
   H2O + trans-dec-2-enoyl-CoA <-> (S)-3-hydroxydecanoyl-CoA  (intracellular)
   Genes: XAC29_06645

8. (S)-3-hydroxydodecanoyl-CoA:NAD+ oxidoreductase, EC 1.1.1.211, 1.1.1.35
   H(+) + NADH(2-) + 3-oxolauroyl-CoA <-> (S)-3-hydroxylauroyl-CoA + NAD(+)  (intracellular)
   Genes: XAC29_06645 or XAC29_10195

9. (S)-3-Hydroxydodecanoyl-CoA hydro-lyase, EC 4.2.1.17, 4.2.1.74
   H2O + trans-dodec-2-enoyl-CoA(4-) <-> (S)-3-hydroxylauroyl-CoA  (intracellular)
   Genes: XAC29_06645

10. (S)-3-Hydroxytetradecanoyl-CoA:NAD+ oxidoreductase, EC 1.1.1.211, 1.1.1.35
   H(+) + NADH(2-) + 3-oxotetradecanoyl-CoA <-> (S)-3-hydroxytetradecanoyl-CoA + NAD(+)  (intracellular)
   Genes: XAC29_06645 or XAC29_10195

11. (S)-3-Hydroxytetradecanoyl-CoA hydro-lyase, EC 4.2.1.17, 4.2.1.74
   H2O + trans-tetradec-2-enoyl-CoA <-> (S)-3-hydroxytetradecanoyl-CoA  (intracellular)
   Genes: XAC29_06645

12. (S)-3-Hydroxyhexadecanoyl-CoA:NAD+ oxidoreductase, EC 1.1.1.211, 1.1.1.35
   H(+) + NADH(2-) + 3-oxopalmitoyl-CoA(4-) <-> NAD(+) + (S)-3-hydroxypalmitoyl-CoA  (intracellular)
   Genes: XAC29_06645 or XAC29_10195

13. (S)-3-Hydroxyhexadecanoyl-CoA hydro-lyase, EC 4.2.1.17, 4.2.1.74
   H2O + (E)-hexadec-2-enoyl-CoA <-> (S)-3-hydroxypalmitoyl-CoA  (intracellular)
   Genes: XAC29_06645

14. hexadecanoyl-CoA:NADP+ trans-2-oxidoreductase, EC 1.3.1.38, 1.3.1.8
   H(+) + (E)-hexadec-2-enoyl-CoA + NADPH <-> NADP(+) + palmitoyl-CoA  (intracellular)
   Genes: XAC29_15540

15. trans-Tetradec-2-enoyl-CoA reductase, EC 1.3.1.38, 1.3.1.8
   H(+) + NADPH + trans-tetradec-2-enoyl-CoA <-> myristoyl-CoA(4-) + NADP(+)  (intracellular)
   Genes: XAC29_15540

16. trans-Dodec-2-enoyl-CoA reductase, EC 1.3.1.38, 1.3.1.8
   H(+) + NADPH + trans-dodec-2-enoyl-CoA(4-) <-> lauroyl-CoA(4-) + NADP(+)  (intracellular)
   Genes: XAC29_15540

17. trans-Dec-2-enoyl-CoA reductase, EC 1.3.1.38, 1.3.1.8
   H(+) + trans-dec-2-enoyl-CoA + NADPH <-> decanoyl-CoA + NADP(+)  (intracellular)
   Genes: XAC29_15540

18. trans-Oct-2-enoyl-CoA reductase, EC 1.3.1.38, 1.3.1.8
   H(+) + NADPH + trans-oct-2-enoyl-CoA <-> octanoyl-CoA(4-) + NADP(+)  (intracellular)
   Genes: XAC29_15540

19. trans-Hex-2-enoyl-CoA reductase, EC 1.3.1.38, 1.3.1.8
   H(+) + NADPH + trans-hex-2-enoyl-CoA <-> NADP(+) + hexanoyl-CoA  (intracellular)
   Genes: XAC29_15540

20. Palmitoyl-CoA hydrolase, EC 3.1.2.2, 3.1.2.22
   H2O + palmitoyl-CoA <-> H(+) + palmitate + CoA  (intracellular)
   Genes: XAC29_06250 or XAC29_04245 or XAC29_09490

Genes: XAC29_01100, XAC29_06800, XAC29_06645, XAC29_10195, XAC29_06250, XAC29_04245, XAC29_09490, XAC29_15540